AMP biosynthesis via salvage pathway in Anaerococcus prevotii DSM 20548

Class: Purine metabolism. Proteins placed by automatic annotation (unreviewed entries).

Sub-pathway: AMP from ADP
Step 1 of 1: adenylate kinase (EC 2.7.4.3). Genes: adk (Apre_1553, C7REG1)
  AMP + ATP = 2 ADP [RHEA:12973]

Sub-pathway: AMP from adenine
Step 1 of 1: adenine phosphoribosyltransferase (EC 2.4.2.7). Genes: apt (Apre_1004, C7RHS1)
  AMP + diphosphate = 5-phospho-alpha-D-ribose 1-diphosphate + adenine [RHEA:16609]
